A KEGG organism pathway
Organism: Mannheimia glucosida (Prokaryotes > Bacteria > other Gammaproteobacteria > Mannheimia)
Genes are placed on KEGG's reference pathway by orthology. The organism may not use every step.
Only part of this genome's gene assignments is listed here.

Interactions and regulation (reference wiring, genes placed by orthology)
- glnD activates glnB.

Genes
- frdA (ACJ7Z2_02090): succinate dehydrogenase flavoprotein subunit [K00244; EC 1.3.5.1]
- glnD (ACJ7Z2_07610): [protein-PII] uridylyltransferase [K00990; EC 2.7.7.59]
- glnA (ACJ7Z2_01555): glutamine synthetase [K01915; EC 6.3.1.2]
- glnB (ACJ7Z2_03235): nitrogen regulatory protein P-II 1 [K04751]
- crp (ACJ7Z2_03725): CRP/FNR family transcriptional regulator, cyclic AMP receptor protein [K10914]

Name of this pathway: Two-component system - Mannheimia glucosida
KEGG pathway mglu02020
Class: Environmental Information Processing > Signal transduction

Two-component signal transduction systems enable bacteria to sense, respond, and adapt to changes in their environment or in their intracellular state. Each two-component system consists of a sensor protein-histidine kinase (HK) and a response regulator (RR). In the prototypical two-component pathway, the sensor HK phosphorylates its own conserved His residue in response to a signal(s) in the environment. Subsequently, the phosphoryl group of HK is transferred onto a specific Asp residue on the RR. The activated RR can then effect changes in cellular physiology, often by regulating gene expression. Two-component pathways thus often enable cells to sense and respond to stimuli by inducing changes in transcription.
